Bacterial chemotaxis - Rouxiella sp. WC2420
KEGG pathway rou02030
Organism: Rouxiella sp. WC2420 (Prokaryotes > Bacteria > Enterobacteria > Rouxiella)
Genes are placed on KEGG's reference pathway by orthology. The organism may not use every step.
Only part of this genome's gene assignments is listed here.
Class: Cellular Processes > Cell motility

Interactions and regulation (reference wiring, genes placed by orthology):
Key: -> activation, -| inhibition, => induced expression, =| repressed expression, --- binding, -+- dissociation, ..> indirect effect, -/- lost interaction, ... state change.
AB3G37_00265 [fliM] ..> motA

Genes:
AB3G37_00265: FliM/FliN family flagellar motor switch protein [K02416]
motA (AB3G37_00105): chemotaxis protein MotA [K02556]
